# Penicillin and cephalosporin biosynthesis - Flavobacterium bizetiae
KEGG pathway fbi00311
Organism: Flavobacterium bizetiae (Prokaryotes > Bacteria > Bacteroidota > Flavobacterium)
Derived from the reference map by orthology, which does not show that the pathway is active here.
Class: Metabolism > Biosynthesis of other secondary metabolites

Penicillins (Penams) and cephalosporins (cephems) are beta-lactam antibiotics containing 6-aminopenicillanate (6-APA) and 7-aminocephalosporanate (7-ACA) nuclei, respectively. 6-APA and 7-ACA are key intermediates for a variety of semisynthetic penicillin and cephalosporin derivatives. Penicillins are produced only by fungi, while cephalosporins (including cephamycins) are produced by fungi and bacteria. Both antibiotics are synthesized from L-2-aminoadipate, L-cysteine and L-valine through a common pathway. It starts with the condensation of these three amino acids by the non-ribosomal peptide synthetase to form the tripeptide delta-(L-2-aminoadipyl)-L-cysteinyl-D-valine (ACV). The linear ACV tripeptide is then converted to bicyclic isopenicillin N by isopenicillin N synthase, in which the beta-lactam ring is formed. Isopenicillin N is the branch point of penicillin and cephalosporin pathways.

Reactions
Penicillin => 6-Aminopenicillanate. Penicillin + H2O <=> Carboxylate + 6-Aminopenicillanate (R02170, EC 3.5.1.11). Catalysed by penicillin G amidase: L0669_02610.
Penicillin => Penicilloic acid. Penicillin + H2O <=> Penicilloic acid (R06363, EC 3.5.2.6). Catalysed by beta-lactamase class A: bla (L0669_04680).
